A KEGG organism pathway
Organism: Candidatus Methanoplasma termitum (Prokaryotes > Archaea > Thermoplasmatota > Methanoplasma)
The steps and any description are KEGG's general ones. This genome's genes are matched to them by orthology.

## Reactions
  Nitrogen => Ammonia. 16 ATP + Nitrogen + 8 Reduced ferredoxin + 8 H+ + 16 H2O <=> 16 Orthophosphate + 16 ADP + 8 Oxidized ferredoxin + 2 Ammonia + Hydrogen (R05185, EC 1.18.6.1). Catalysed by nitrogenase iron protein NifH: nifH1 (Mpt1_c03400).
  Ammonia => L-Glutamine. ATP + L-Glutamate + Ammonia <=> ADP + Orthophosphate + L-Glutamine (R00253, EC 6.3.1.2). Catalysed by glutamine synthetase: glnA (Mpt1_c00250).
  Hydroxylamine => Ammonia. Ammonia + NAD+ + H2O <=> Hydroxylamine + NADH + H+ (R00143, EC 1.7.99.1). Catalysed by hydroxylamine reductase: hcp (Mpt1_c10420).

This pathway is Nitrogen metabolism - Candidatus Methanoplasma termitum.
KEGG pathway mear00910
Class: Metabolism > Energy metabolism

The biological process of the nitrogen cycle is a complex interplay among different microorganisms catalyzing different reactions, where nitrogen is found in various oxidation states ranging from +5 in nitrate to -3 in ammonia. The core nitrogen cycle involves four reduction pathways and two oxidation pathways. Nitrogen fixation is the process of reducing atmospheric molecular nitrogen to ammonia, a biologically useful reduced form incorporated into amino acids and other vital compounds. The ability of fixing atmospheric nitrogen by the nitrogenase enzyme complex is present in restricted prokaryotes (diazotrophs). The other reduction pathways are assimilatory nitrate reduction and dissimilatory nitrate reduction both for conversion to ammonia, and denitrification. Denitrification is a respiration in which nitrate or nitrite is reduced as a terminal electron acceptor under low oxygen or anoxic conditions, producing gaseous nitrogen compounds (N2, NO and N2O) to the atmosphere. The two oxidation pathways are nitrification and anaerobic ammonium oxidation (anammox). Nitrification is the oxidation of ammonia (NH3) with oxygen into nitrite followed by the oxidation of nitrite into nitrate. The first step is performed by ammonia-oxidizing microorganisms (e.g., Nitrosomonas and Nitrosococcus) and the second step by nitrite-oxidizing microorganisms (e.g., Nitrobacter). Anammox is a biochemical process of oxidizing ammonium (NH4+) into dinitrogen gas (N2) using nitrite as an electron acceptor. It occurs in the anammoxosome, a membrane bound compartment inside the cytoplasm, of anammox bacteria (e.g., Planctomycetes).
